# RNA biosynthesis > organelle machinery > RNA polymerase activities > plastid-encoded RNA polymerase (PEP) complex

Organism: Carpinus fangiana
Source: MapMan bin assignment (PLAZA 5.0)

RNA biosynthesis > organelle machinery > RNA polymerase activities > plastid-encoded RNA polymerase (PEP) complex > essential co-factor components (9):
Cfa001144, Cfa001273, Cfa006305, Cfa008769, Cfa008864, Cfa012222, Cfa017270, Cfa018129, Cfa018872

RNA biosynthesis > organelle machinery > RNA polymerase activities > plastid-encoded RNA polymerase (PEP) complex > regulatory co-factor components (9):
Cfa001936 Cfa009102 Cfa010568 Cfa012562 Cfa014330 Cfa014927 Cfa016161 Cfa016463 Cfa020717

Identifier: 15.6.1.2
Parent bin: RNA biosynthesis > organelle machinery > RNA polymerase activities
Child terms with annotated genes: RNA biosynthesis > organelle machinery > RNA polymerase activities > plastid-encoded RNA polymerase (PEP) complex > essential co-factor components (9); RNA biosynthesis > organelle machinery > RNA polymerase activities > plastid-encoded RNA polymerase (PEP) complex > regulatory co-factor components (9)
